Predicted complex AANAT-CIDEB
Organism: Homo sapiens
Complex Portal accession: CPX-17960

Components:
AANAT (Serotonin N-acetyltransferase, UniProt Q16613)
CIDEB (Lipid transferase CIDEB, UniProt Q9UHD4)

hu.MAP: huMAP3_05249.1
Evidence: machine learning method evidence used in automatic assertion (ECO:0008004)